# Phytohormone action > gibberellin > perception and signal transduction > substrate adaptor of SCF ubiquitin ligase (SLY)

Organism: Allium sativum
Source: MapMan bin assignment (PLAZA 5.0)

Genes assigned to this bin (2):
- Asa6G05823
- Asa8G03992

Identifier: 11.6.2.3
Parent bin: Phytohormone action > gibberellin > perception and signal transduction
